Protein lipoylation via exogenous pathway in Streptococcus pluranimalium

Class: Protein modification. Proteins placed by automatic annotation (unreviewed entries).

Sub-pathway: protein N(6)-(lipoyl)lysine from lipoate
Step 1 of 2: lipoate--protein ligase (EC 6.3.1.20). Genes: C0J00_09585 (A0A2L0D6A6)
  L-lysyl-[lipoyl-carrier protein] + (R)-lipoate + ATP = N(6)-[(R)-lipoyl]-L-lysyl-[lipoyl-carrier protein] + AMP + diphosphate + H(+) [RHEA:49288]
